Organism: Cephaloticoccus capnophilus. Proteins placed by automatic annotation (unreviewed entries).

Sub-pathway: menaquinol from 1,4-dihydroxy-2-naphthoate
Step 2 of 2: demethylmenaquinone methyltransferase (EC 2.1.1.163). Genes: menG (AXK12_02010, A0A139SSC1)
  a 2-demethylmenaquinol + S-adenosyl-L-methionine = a menaquinol + S-adenosyl-L-homocysteine + H(+) [RHEA:42640]

Not placed at a step:
Member: 2-succinyl-5-enolpyruvyl-6-hydroxy-3-cyclohexene-1-carboxylic-acid synthase (EC 2.2.1.9). Genes: menD (AXK12_01700, A0A139SS79)
  isochorismate + 2-oxoglutarate + H(+) = 5-enolpyruvoyl-6-hydroxy-2-succinyl-cyclohex-3-ene-1-carboxylate + CO2 [RHEA:25593]
Member: 1,4-dihydroxy-2-naphthoyl-CoA synthase (EC 4.1.3.36). Genes: menB (AXK12_05915, A0A139SL43)
  2-succinylbenzoyl-CoA + H(+) = 1,4-dihydroxy-2-naphthoyl-CoA + H2O [RHEA:26562]

Pathway: menaquinone biosynthesis (quinol/quinone metabolism) in Cephaloticoccus capnophilus.
